Organism: Cafeteria roenbergensis. Proteins placed by automatic annotation (unreviewed entries).

Sub-pathway: acetoacetyl-CoA from succinyl-CoA
Step 1 of 1: 3-oxoacid CoA-transferase (EC 2.8.3.5). Genes: FNF29_01725 (A0A5A8CT38)
  a 3-oxo acid + succinyl-CoA = a 3-oxoacyl-CoA + succinate [RHEA:24564]

Pathway: succinyl-CoA degradation (ketone metabolism) in Cafeteria roenbergensis.
